# Glyma.04G026300 targets (part 3 of 5)

Organism: Glycine max
Source: PlantRegMap
Method: promoter scan with the factor's binding motif, no further support

Genes with the motif in their promoter, continued:
Glyma.18G273200, Glyma.01G243000, Glyma.08G116600, Glyma.07G072500, Glyma.15G094700, Glyma.17G036100, Glyma.19G191800, Glyma.08G057700, Glyma.02G281600, Glyma.03G124500, Glyma.03G210700, Glyma.16G021600, Glyma.07G216000, Glyma.02G118400, Glyma.06G019500, Glyma.04G237000, Glyma.15G031400, Glyma.06G249400, Glyma.13G104100, Glyma.09G035300, Glyma.13G204600, Glyma.09G243100, Glyma.19G106200, Glyma.14G031300, Glyma.05G152800,
Glyma.19G132700, Glyma.11G025700, Glyma.17G030200, Glyma.10G168700, Glyma.06G165800, Glyma.06G251000, Glyma.03G067000, Glyma.11G225400, Glyma.12G218700, Glyma.09G136400, Glyma.03G123800, Glyma.20G155200, Glyma.03G201200, Glyma.19G241700, Glyma.18G087500, Glyma.14G159900, Glyma.05G114500, Glyma.14G164200, Glyma.18G050400, Glyma.08G033000, Glyma.17G253000, Glyma.08G158100, Glyma.06G250300, Glyma.05G226400, Glyma.08G070900,
Glyma.17G219700, Glyma.09G092500, Glyma.10G238900, Glyma.02G064700, Glyma.05G195700, Glyma.01G158300, Glyma.09G166700, Glyma.17G260200, Glyma.06G056700, Glyma.03G096300, Glyma.13G271000, Glyma.13G040900, Glyma.04G124100, Glyma.18G271200, Glyma.05G120800, Glyma.12G237600, Glyma.07G081800, Glyma.04G217100, Glyma.05G179100, Glyma.04G147900, Glyma.08G012100, Glyma.20G218100, Glyma.04G065500, Glyma.06G188600, Glyma.06G303600,
Glyma.02G087500, Glyma.03G079600, Glyma.18G224300, Glyma.03G055900, Glyma.14G023600, Glyma.10G002300, Glyma.12G234600, Glyma.14G099400, Glyma.03G017700, Glyma.04G166700, Glyma.16G017700, Glyma.02G084100, Glyma.08G028600, Glyma.06G164900, Glyma.09G154300, Glyma.06G082000, Glyma.13G145000, Glyma.06G290600, Glyma.19G181100, Glyma.03G033900, Glyma.17G023600, Glyma.02G005600, Glyma.14G212600, Glyma.07G117800, Glyma.13G042800,
Glyma.05G136600, Glyma.09G124700, Glyma.09G120700, Glyma.18G089000, Glyma.01G225600, Glyma.16G140600, Glyma.09G146500, Glyma.10G014100, Glyma.11G167600, Glyma.08G254100, Glyma.09G264600, Glyma.07G114000, Glyma.05G011400, Glyma.09G269900, Glyma.18G023900, Glyma.10G256700, Glyma.13G190700, Glyma.20G207800, Glyma.06G225300, Glyma.16G097100, Glyma.03G090100, Glyma.08G192900, Glyma.09G061300, Glyma.03G149100, Glyma.07G209500,
Glyma.03G153600, Glyma.10G256100, Glyma.08G115400, Glyma.17G071400, Glyma.17G068200, Glyma.18G184700, Glyma.14G153500, Glyma.05G202400, Glyma.17G091900, Glyma.04G061800, Glyma.11G109600, Glyma.01G234600, Glyma.10G297100, Glyma.18G104600, Glyma.15G051800, Glyma.09G187100, Glyma.15G042600, Glyma.14G063500, Glyma.06G020900, Glyma.07G259300, Glyma.03G056300, Glyma.11G132000, Glyma.10G210600, Glyma.03G085400, Glyma.08G309000,
Glyma.01G024100, Glyma.02G018600, Glyma.13G120500, Glyma.11G106900, Glyma.18G085400, Glyma.17G015300, Glyma.14G112600, Glyma.07G151200, Glyma.13G064600, Glyma.09G077100, Glyma.03G223700, Glyma.07G077300, Glyma.02G162800, Glyma.17G040000, Glyma.03G129500, Glyma.02G193300, Glyma.17G079700, Glyma.20G148800, Glyma.15G237900, Glyma.U020000, Glyma.15G111400, Glyma.04G188200, Glyma.01G143500, Glyma.15G201000, Glyma.U000100,
Glyma.10G001200, Glyma.20G184700, Glyma.08G140200, Glyma.01G120500, Glyma.15G059800, Glyma.07G271100, Glyma.10G064700, Glyma.09G265500, Glyma.02G214600, Glyma.08G185800, Glyma.10G140200, Glyma.19G060200, Glyma.09G002200, Glyma.03G108900, Glyma.03G056700, Glyma.10G137100, Glyma.16G216200, Glyma.09G059400, Glyma.06G090300, Glyma.09G229800, Glyma.15G186700, Glyma.12G202000, Glyma.09G132900, Glyma.19G006400, Glyma.06G129300,
Glyma.05G004200, Glyma.09G195700, Glyma.12G235900, Glyma.20G056200, Glyma.19G035200, Glyma.09G206300, Glyma.18G049200, Glyma.15G267400, Glyma.06G204700, Glyma.02G187600, Glyma.08G174400, Glyma.17G165900, Glyma.07G094000, Glyma.11G228300, Glyma.07G038500, Glyma.17G157200, Glyma.06G133400, Glyma.18G192400, Glyma.02G177400, Glyma.14G161400, Glyma.09G048400, Glyma.10G238100, Glyma.16G066400, Glyma.02G178400, Glyma.02G110800,
Glyma.19G019400, Glyma.13G101400, Glyma.08G001300, Glyma.02G290200, Glyma.03G244700, Glyma.06G316400, Glyma.07G114900, Glyma.20G176200, Glyma.20G074900, Glyma.02G150800, Glyma.12G126900, Glyma.06G017400, Glyma.03G056900, Glyma.13G312400, Glyma.05G182200, Glyma.15G197700, Glyma.03G167000, Glyma.12G130600, Glyma.13G074800, Glyma.17G241600, Glyma.07G107200, Glyma.12G084900, Glyma.05G000100, Glyma.04G157200, Glyma.06G279000,
Glyma.01G234300, Glyma.11G214700, Glyma.10G139500, Glyma.10G068500, Glyma.08G299500, Glyma.10G257000, Glyma.05G050400, Glyma.05G189600, Glyma.02G208700, Glyma.10G141000, Glyma.07G169900, Glyma.08G015600, Glyma.20G069700, Glyma.03G164000, Glyma.09G201000, Glyma.13G217900, Glyma.20G031700, Glyma.20G039800, Glyma.08G213300, Glyma.17G261100, Glyma.11G164600, Glyma.18G184200, Glyma.09G211400, Glyma.03G148400, Glyma.02G057100,
Glyma.07G033000, Glyma.07G004900, Glyma.10G115000, Glyma.20G183400, Glyma.08G029400, Glyma.19G067800, Glyma.01G164200, Glyma.06G072100, Glyma.03G126600, Glyma.06G036000, Glyma.19G232700, Glyma.15G194200, Glyma.08G331400, Glyma.12G044100, Glyma.08G007300, Glyma.19G068300, Glyma.20G243300, Glyma.05G038900, Glyma.15G277400, Glyma.10G017000, Glyma.16G194400, Glyma.20G243100, Glyma.02G085000, Glyma.03G153700, Glyma.08G246400,
Glyma.01G094000, Glyma.14G086500, Glyma.06G151500, Glyma.07G262300, Glyma.13G331400, Glyma.12G215600, Glyma.20G014300, Glyma.20G116600, Glyma.08G364900, Glyma.14G072500, Glyma.07G217900, Glyma.10G237800, Glyma.16G217700, Glyma.16G071700, Glyma.15G012100, Glyma.13G347000, Glyma.07G269000, Glyma.09G149700, Glyma.01G176600, Glyma.20G039000, Glyma.U017700, Glyma.19G002100, Glyma.17G223000, Glyma.13G368500, Glyma.10G016000,
Glyma.19G060700, Glyma.06G003200, Glyma.15G048800, Glyma.16G168400, Glyma.10G220900, Glyma.12G212500, Glyma.06G146300, Glyma.05G117500, Glyma.02G125900, Glyma.15G053700, Glyma.02G036400, Glyma.16G001500, Glyma.05G086200, Glyma.16G178700, Glyma.11G044300, Glyma.07G235900, Glyma.17G127200, Glyma.13G172700, Glyma.18G085500, Glyma.01G067600, Glyma.01G046300, Glyma.20G236900, Glyma.07G228900, Glyma.10G251700, Glyma.15G269000,
Glyma.07G017800, Glyma.03G011400, Glyma.03G124000, Glyma.14G158100, Glyma.20G039200, Glyma.17G229700, Glyma.14G033500, Glyma.02G126200, Glyma.17G045200, Glyma.05G119900, Glyma.17G004000, Glyma.13G303500, Glyma.06G151100, Glyma.10G077600, Glyma.04G019800, Glyma.07G241200, Glyma.09G220800, Glyma.06G219300, Glyma.08G304800, Glyma.19G044900, Glyma.06G145000, Glyma.15G046900, Glyma.09G130400, Glyma.01G196600, Glyma.18G238900,
Glyma.09G260400, Glyma.19G107600, Glyma.08G339800, Glyma.19G185000, Glyma.03G055400, Glyma.03G089800, Glyma.10G082600, Glyma.08G231600, Glyma.20G060400, Glyma.04G245100, Glyma.02G298500, Glyma.17G092700, Glyma.10G160300, Glyma.06G288500, Glyma.11G194300, Glyma.08G077400, Glyma.14G217000, Glyma.04G234900, Glyma.04G134700, Glyma.08G063300, Glyma.04G139600, Glyma.10G058500, Glyma.14G196900, Glyma.05G235700, Glyma.05G185200,
Glyma.18G176400, Glyma.14G161600, Glyma.02G308500, Glyma.04G150500, Glyma.18G020000, Glyma.14G126700, Glyma.16G049000, Glyma.20G144500, Glyma.20G158200, Glyma.U018200, Glyma.18G248200, Glyma.12G176600, Glyma.07G210700, Glyma.01G044100, Glyma.16G083700, Glyma.13G215900, Glyma.18G048200, Glyma.17G000300, Glyma.06G201700, Glyma.10G064200, Glyma.14G071500, Glyma.12G148000, Glyma.08G135400, Glyma.20G154500, Glyma.18G230800,
Glyma.07G053500, Glyma.04G190200, Glyma.20G217200, Glyma.15G062700, Glyma.02G050300, Glyma.19G207300, Glyma.06G246400, Glyma.17G111500, Glyma.09G229600, Glyma.06G247200, Glyma.13G184700, Glyma.08G130900, Glyma.10G057700, Glyma.06G127900, Glyma.02G203400, Glyma.17G076900, Glyma.17G131700, Glyma.07G245100, Glyma.02G308300, Glyma.19G176300, Glyma.06G097900, Glyma.10G033600, Glyma.08G328700, Glyma.03G212500, Glyma.06G093200,
Glyma.08G341500, Glyma.06G176900, Glyma.06G209600, Glyma.16G024300, Glyma.13G170500, Glyma.18G177100, Glyma.15G032700, Glyma.05G179300, Glyma.06G108100, Glyma.18G111000, Glyma.11G080400, Glyma.04G045500, Glyma.19G123200, Glyma.14G097000, Glyma.09G184000, Glyma.05G005400, Glyma.13G047400, Glyma.02G293000, Glyma.18G226200, Glyma.05G206700, Glyma.15G272900, Glyma.06G027200, Glyma.13G135600, Glyma.12G210600, Glyma.02G159300,
Glyma.08G005100, Glyma.16G115900, Glyma.04G115600, Glyma.17G235300, Glyma.10G195900, Glyma.08G084100, Glyma.09G149500, Glyma.03G072300, Glyma.05G227800, Glyma.12G115100, Glyma.07G125100, Glyma.16G047200, Glyma.02G137500, Glyma.11G101200, Glyma.06G192700, Glyma.07G024600, Glyma.04G255000, Glyma.16G006000, Glyma.01G100100, Glyma.07G264000, Glyma.13G123000, Glyma.08G108000, Glyma.11G244500, Glyma.02G072500, Glyma.06G164300,
Glyma.17G063500, Glyma.02G175400, Glyma.16G004900, Glyma.05G054200, Glyma.06G206400, Glyma.15G154900, Glyma.18G057100, Glyma.05G063900, Glyma.08G277100, Glyma.18G100700, Glyma.05G148200, Glyma.07G165800, Glyma.02G067000, Glyma.19G231600, Glyma.07G168000, Glyma.06G013400, Glyma.01G107100, Glyma.17G158300, Glyma.10G173000, Glyma.11G077700, Glyma.19G195300, Glyma.10G095300, Glyma.03G260200, Glyma.02G026800, Glyma.08G025200,
Glyma.07G112900, Glyma.13G312500, Glyma.08G219100, Glyma.10G037100, Glyma.13G191300, Glyma.09G060500, Glyma.08G200500, Glyma.01G181100, Glyma.14G013000, Glyma.11G166600, Glyma.09G175300, Glyma.08G113200, Glyma.06G180800, Glyma.16G104100, Glyma.U032700, Glyma.01G163500, Glyma.03G051300, Glyma.13G146400, Glyma.13G070900, Glyma.16G127500, Glyma.07G000600, Glyma.20G220800, Glyma.05G111900, Glyma.08G102600, Glyma.06G309400,
Glyma.18G298100, Glyma.01G062500, Glyma.10G028800, Glyma.16G033500, Glyma.09G059900, Glyma.08G019800, Glyma.U021100, Glyma.05G215900, Glyma.04G086400, Glyma.05G139900, Glyma.19G118500, Glyma.10G080800, Glyma.09G080100, Glyma.12G062900, Glyma.12G097700, Glyma.13G284700, Glyma.01G240500, Glyma.04G052800, Glyma.17G261400, Glyma.06G162600, Glyma.18G264700, Glyma.12G210500, Glyma.03G146200, Glyma.04G166600, Glyma.01G031700,
Glyma.04G090100, Glyma.18G245400, Glyma.09G129000, Glyma.19G257100, Glyma.12G189900, Glyma.15G013500, Glyma.01G146900, Glyma.13G061800, Glyma.08G214400, Glyma.17G079300, Glyma.19G142400, Glyma.20G247000, Glyma.17G067200, Glyma.02G195100, Glyma.03G151000, Glyma.02G144000, Glyma.01G107500, Glyma.08G211900, Glyma.07G235400, Glyma.07G212400, Glyma.14G109000, Glyma.01G015700, Glyma.01G031100, Glyma.09G247300, Glyma.14G164600,
Glyma.01G050000, Glyma.12G056600, Glyma.13G144700, Glyma.06G323300, Glyma.08G327800, Glyma.06G066800, Glyma.16G139400, Glyma.02G299600, Glyma.04G175800, Glyma.10G131500, Glyma.01G121000, Glyma.13G112800, Glyma.13G344600, Glyma.09G132500, Glyma.12G107400, Glyma.01G106500, Glyma.02G256500, Glyma.15G116100, Glyma.10G218800, Glyma.14G128700, Glyma.10G092300, Glyma.03G040200, Glyma.13G134700, Glyma.05G128300, Glyma.06G151700,
Glyma.12G069400, Glyma.17G053500, Glyma.10G134800, Glyma.08G128900, Glyma.12G003600, Glyma.08G351100, Glyma.03G096600, Glyma.18G186300, Glyma.01G008000, Glyma.07G263300, Glyma.16G080300, Glyma.04G047300, Glyma.04G108800, Glyma.09G037100, Glyma.07G095500, Glyma.12G004600, Glyma.12G158900, Glyma.U019000, Glyma.18G079800, Glyma.11G215600, Glyma.17G227800, Glyma.16G083500, Glyma.02G173400, Glyma.18G012800, Glyma.05G105000,
Glyma.13G228800, Glyma.02G156800, Glyma.15G069300, Glyma.06G124700, Glyma.08G157700, Glyma.13G107700, Glyma.08G194500, Glyma.02G098800, Glyma.20G096000, Glyma.15G020300, Glyma.06G119900, Glyma.02G001500, Glyma.02G203000, Glyma.12G079000, Glyma.18G140400, Glyma.06G065000, Glyma.14G157000, Glyma.02G142600, Glyma.06G275600, Glyma.17G156100, Glyma.05G066500, Glyma.08G345400, Glyma.20G123700, Glyma.03G117500, Glyma.04G049700,
Glyma.06G171000, Glyma.20G014200, Glyma.18G230500, Glyma.20G005600, Glyma.04G181400, Glyma.16G087500, Glyma.03G001300, Glyma.08G218700, Glyma.03G030900, Glyma.09G016700, Glyma.11G227500, Glyma.17G258300, Glyma.14G063400, Glyma.20G049900, Glyma.10G265300, Glyma.09G161300, Glyma.01G000800, Glyma.03G107600, Glyma.07G249400, Glyma.17G062100, Glyma.05G191600, Glyma.19G098900, Glyma.14G030900, Glyma.10G138200, Glyma.07G255800,
Glyma.05G062400, Glyma.09G186400, Glyma.05G006500, Glyma.13G156800, Glyma.06G164800, Glyma.11G130100, Glyma.14G019600, Glyma.18G273600, Glyma.12G036400, Glyma.13G168400, Glyma.03G089100, Glyma.15G034500, Glyma.05G167400, Glyma.14G111400, Glyma.13G065500, Glyma.04G196200, Glyma.03G028300, Glyma.20G087900, Glyma.10G035300, Glyma.07G152600, Glyma.05G068200, Glyma.18G194500, Glyma.16G166300, Glyma.15G123100, Glyma.20G239000,
Glyma.13G181800, Glyma.18G058600, Glyma.13G048900, Glyma.19G117600, Glyma.18G119000, Glyma.08G248800, Glyma.05G180800, Glyma.06G306000, Glyma.01G168000, Glyma.10G080700, Glyma.06G100400, Glyma.09G015600, Glyma.02G171100, Glyma.04G058000, Glyma.15G192400, Glyma.03G073800, Glyma.17G160700, Glyma.01G199300, Glyma.14G057200, Glyma.15G100700, Glyma.07G195100, Glyma.08G252900, Glyma.02G195200, Glyma.18G223800, Glyma.13G289100,
Glyma.09G030000, Glyma.12G109400, Glyma.U010100, Glyma.17G215800, Glyma.01G096000, Glyma.01G198300, Glyma.19G115300, Glyma.10G206800, Glyma.08G106600, Glyma.04G103200, Glyma.19G221700, Glyma.19G106700, Glyma.19G165400, Glyma.17G051900, Glyma.18G266900, Glyma.06G083900, Glyma.05G001400, Glyma.13G281600, Glyma.01G106900, Glyma.01G141700, Glyma.08G146200, Glyma.08G265700, Glyma.08G357800, Glyma.07G057200, Glyma.10G108900,
Glyma.19G079000, Glyma.15G238300, Glyma.04G007900, Glyma.11G095600, Glyma.18G299300, Glyma.20G047900, Glyma.06G054000, Glyma.04G152800, Glyma.17G014800, Glyma.01G008900, Glyma.13G231600, Glyma.13G344500, Glyma.04G200100, Glyma.17G235800, Glyma.05G095100, Glyma.03G260400, Glyma.02G281100, Glyma.08G270500, Glyma.10G041900, Glyma.07G222800, Glyma.03G117200, Glyma.15G095500, Glyma.03G229300, Glyma.14G133000, Glyma.08G355200,
Glyma.15G004300, Glyma.17G046400, Glyma.11G111600, Glyma.06G197900, Glyma.10G181500, Glyma.16G094200, Glyma.13G103000, Glyma.03G194300, Glyma.01G196200, Glyma.04G238800, Glyma.16G017800, Glyma.12G139600, Glyma.20G139500, Glyma.12G193300, Glyma.07G272600, Glyma.17G050600, Glyma.13G255900, Glyma.08G106200, Glyma.07G177200, Glyma.15G058000, Glyma.15G221900, Glyma.19G113700, Glyma.18G080800, Glyma.07G080200, Glyma.19G200200,
Glyma.10G118400, Glyma.20G016200, Glyma.10G010900, Glyma.08G269800, Glyma.08G224200, Glyma.17G030700, Glyma.01G185100, Glyma.08G176300, Glyma.15G276300, Glyma.03G021100, Glyma.20G132800, Glyma.11G054200, Glyma.20G078600, Glyma.10G243200, Glyma.10G197400, Glyma.16G077700, Glyma.18G227100, Glyma.20G235700, Glyma.18G056700, Glyma.11G070100, Glyma.15G060200, Glyma.05G043000, Glyma.01G238700, Glyma.18G229200, Glyma.09G107600,
Glyma.06G157100, Glyma.05G243600, Glyma.17G117400, Glyma.08G141100, Glyma.05G067800, Glyma.16G037600, Glyma.19G088400, Glyma.01G136200, Glyma.11G090600, Glyma.18G014900, Glyma.03G191600, Glyma.02G014800, Glyma.08G358400, Glyma.16G103400, Glyma.19G102400, Glyma.20G231900, Glyma.13G182700, Glyma.18G232100, Glyma.08G150600, Glyma.15G236700, Glyma.07G104500, Glyma.01G202000, Glyma.12G098600, Glyma.15G269500, Glyma.15G113800,
Glyma.10G045300, Glyma.U043200, Glyma.10G007800, Glyma.02G272800, Glyma.18G213500, Glyma.11G124300, Glyma.04G009800, Glyma.19G158100, Glyma.05G178100, Glyma.03G180900, Glyma.13G078300, Glyma.20G236500, Glyma.18G229100, Glyma.02G177500, Glyma.06G002800, Glyma.08G357200, Glyma.10G120300, Glyma.13G217200, Glyma.03G203600, Glyma.06G116800, Glyma.20G041900, Glyma.10G285000, Glyma.08G083300, Glyma.13G289300, Glyma.10G276900,
Glyma.01G141000, Glyma.09G039800, Glyma.12G142100, Glyma.19G078400, Glyma.07G146500, Glyma.04G109500, Glyma.04G010500, Glyma.06G106500, Glyma.08G342300, Glyma.14G089000, Glyma.02G031900, Glyma.18G265500, Glyma.12G162800, Glyma.11G006400, Glyma.13G083900, Glyma.08G300500, Glyma.05G139400, Glyma.08G029700, Glyma.05G083400, Glyma.18G059500, Glyma.13G290800, Glyma.19G147500, Glyma.05G070600, Glyma.20G136600, Glyma.05G159900,
Glyma.08G346300, Glyma.10G081600, Glyma.19G153100, Glyma.02G034600, Glyma.06G287000, Glyma.16G025600, Glyma.20G238700, Glyma.07G070300, Glyma.08G320400, Glyma.10G298500, Glyma.04G029700, Glyma.04G143000, Glyma.17G167000, Glyma.16G070800, Glyma.16G102400, Glyma.16G122800, Glyma.09G053200, Glyma.14G055600, Glyma.13G365100, Glyma.19G237700, Glyma.06G269400, Glyma.13G045500, Glyma.03G067400, Glyma.18G138700, Glyma.01G221300,
Glyma.18G031400, Glyma.09G082500, Glyma.16G050100, Glyma.12G013100, Glyma.13G149700, Glyma.16G090400, Glyma.01G170700, Glyma.19G112900, Glyma.19G070300, Glyma.20G129700, Glyma.20G135400, Glyma.08G144500, Glyma.20G035400, Glyma.16G110700, Glyma.16G037200, Glyma.12G174700, Glyma.08G009300, Glyma.17G134800, Glyma.02G079900, Glyma.06G293400, Glyma.20G192600, Glyma.09G105300, Glyma.19G143500, Glyma.02G207500, Glyma.14G134800,
Glyma.04G137300, Glyma.02G240200, Glyma.04G172800, Glyma.14G013400, Glyma.13G003200, Glyma.08G009700, Glyma.07G083700, Glyma.09G003100, Glyma.11G149300, Glyma.11G007000, Glyma.18G009500, Glyma.01G080700, Glyma.10G281500, Glyma.12G210800, Glyma.12G196100, Glyma.04G176000, Glyma.15G223600, Glyma.18G077600, Glyma.05G126600, Glyma.13G270000, Glyma.06G069600, Glyma.09G025300, Glyma.09G008700, Glyma.13G237400, Glyma.15G082800,
Glyma.20G176600, Glyma.15G149100, Glyma.09G137800, Glyma.18G194400, Glyma.04G224400, Glyma.02G221100, Glyma.07G157400, Glyma.14G126000, Glyma.06G174200, Glyma.07G079400, Glyma.11G164100, Glyma.17G033900, Glyma.08G101100, Glyma.06G139500, Glyma.13G102900, Glyma.18G124000, Glyma.20G050900, Glyma.11G065600, Glyma.19G245900, Glyma.04G220100, Glyma.14G056500, Glyma.08G044400, Glyma.14G095000, Glyma.17G248900, Glyma.15G058600,
Glyma.05G201400, Glyma.07G216200, Glyma.09G242800, Glyma.15G033600, Glyma.02G294800, Glyma.05G066700, Glyma.08G352600, Glyma.18G055400, Glyma.08G214100, Glyma.01G011500, Glyma.19G076600, Glyma.20G173000, Glyma.04G125300, Glyma.19G128400, Glyma.08G064200, Glyma.01G231700, Glyma.20G011700, Glyma.07G009300, Glyma.18G257400, Glyma.03G056800, Glyma.17G224900, Glyma.03G263500, Glyma.18G050700, Glyma.06G230400, Glyma.10G274300,
Glyma.19G118200, Glyma.08G243400, Glyma.08G171600, Glyma.20G139800, Glyma.07G085000, Glyma.12G169600, Glyma.09G236500, Glyma.09G103100, Glyma.04G221400, Glyma.15G000300, Glyma.20G227700, Glyma.11G052500, Glyma.15G126700, Glyma.09G238400, Glyma.13G178500, Glyma.06G073600, Glyma.15G064500, Glyma.13G196900, Glyma.18G194300, Glyma.05G238600, Glyma.05G081900, Glyma.09G223200, Glyma.03G256700, Glyma.06G128400, Glyma.13G156300,
Glyma.06G322000, Glyma.11G136000, Glyma.08G359700, Glyma.14G149700, Glyma.09G074300, Glyma.15G102200, Glyma.07G053400, Glyma.U017400, Glyma.04G222900, Glyma.13G149500, Glyma.08G313700, Glyma.15G018200, Glyma.03G066000, Glyma.10G101600, Glyma.11G200600, Glyma.12G078200, Glyma.12G200800, Glyma.17G039700, Glyma.17G012400, Glyma.09G255700, Glyma.14G149100, Glyma.17G074100, Glyma.03G193400, Glyma.02G282400, Glyma.18G237700,
Glyma.06G147400, Glyma.18G093300, Glyma.11G244100, Glyma.18G239100, Glyma.12G118600, Glyma.09G009600, Glyma.20G116500, Glyma.20G149400, Glyma.02G036300, Glyma.05G201500, Glyma.17G209600, Glyma.15G130800, Glyma.12G118100, Glyma.07G126900, Glyma.04G227000, Glyma.14G037100, Glyma.02G231900, Glyma.15G039700, Glyma.12G220100, Glyma.02G235300, Glyma.13G004800, Glyma.16G058500, Glyma.20G148500, Glyma.17G139200, Glyma.07G225900,
Glyma.07G109700, Glyma.13G218600, Glyma.07G082600, Glyma.12G128700, Glyma.16G219000, Glyma.17G231000, Glyma.14G067200, Glyma.07G183900, Glyma.19G176800, Glyma.09G206200, Glyma.05G222300, Glyma.09G111900, Glyma.09G103200, Glyma.05G171200, Glyma.19G015700, Glyma.16G124100, Glyma.06G225000, Glyma.06G218000, Glyma.06G270200, Glyma.02G111500, Glyma.07G141200, Glyma.01G098500, Glyma.13G285300, Glyma.17G035400, Glyma.07G141900,
Glyma.19G001600, Glyma.20G231800, Glyma.03G193800, Glyma.06G230600, Glyma.08G207100, Glyma.12G140200, Glyma.09G114200, Glyma.19G119300, Glyma.04G230700, Glyma.17G032000, Glyma.16G178800, Glyma.14G096000, Glyma.03G019700, Glyma.18G232300, Glyma.04G185300, Glyma.11G216900, Glyma.15G136100, Glyma.17G010800, Glyma.15G142700, Glyma.12G169500, Glyma.05G078200, Glyma.20G067800, Glyma.04G085400, Glyma.18G265100, Glyma.05G222600,
Glyma.01G023400, Glyma.18G093200, Glyma.16G089600, Glyma.06G170700, Glyma.20G233900, Glyma.10G068200, Glyma.02G105800, Glyma.13G042200, Glyma.13G302900, Glyma.06G068700, Glyma.07G199500, Glyma.18G060300, Glyma.09G225600, Glyma.15G006200, Glyma.09G285200, Glyma.07G108800, Glyma.20G051100, Glyma.14G168500, Glyma.15G131600, Glyma.04G101800, Glyma.05G147100, Glyma.10G184500, Glyma.10G097600, Glyma.09G180000, Glyma.19G117700,
Glyma.18G069100, Glyma.06G195100, Glyma.03G219000, Glyma.19G116800, Glyma.03G256900, Glyma.10G135600, Glyma.03G010600, Glyma.17G248200, Glyma.18G087200, Glyma.12G105600, Glyma.20G178800, Glyma.19G239700, Glyma.15G084100, Glyma.20G053200, Glyma.06G193600, Glyma.06G087800, Glyma.12G022200, Glyma.01G029300, Glyma.20G084500, Glyma.17G178100, Glyma.04G035300, Glyma.20G100600, Glyma.16G218000, Glyma.14G136300, Glyma.11G242700,
Glyma.13G214700, Glyma.19G261300, Glyma.03G207300, Glyma.20G070300, Glyma.10G123600, Glyma.15G183900, Glyma.09G225800, Glyma.14G213600, Glyma.05G138100, Glyma.16G068300, Glyma.11G067500, Glyma.01G124200, Glyma.07G110100, Glyma.19G126000, Glyma.06G056400, Glyma.19G153400, Glyma.11G018600, Glyma.07G191800, Glyma.12G237000, Glyma.13G289700, Glyma.17G197400, Glyma.02G120000, Glyma.08G021900, Glyma.10G166100, Glyma.09G257700,
Glyma.14G193500, Glyma.19G172100, Glyma.05G214300, Glyma.03G210200, Glyma.09G210300, Glyma.04G181600, Glyma.13G199200, Glyma.04G038600, Glyma.18G288900, Glyma.09G098700, Glyma.08G034400, Glyma.20G084100, Glyma.06G052000, Glyma.17G004200, Glyma.07G147900, Glyma.12G225600, Glyma.04G044600, Glyma.02G013400, Glyma.10G015000, Glyma.13G026600, Glyma.02G115000, Glyma.13G343800, Glyma.12G022400, Glyma.02G075000, Glyma.14G020800,
Glyma.13G315300, Glyma.10G121600, Glyma.20G191000, Glyma.13G084700, Glyma.07G103000, Glyma.15G171200, Glyma.08G165000, Glyma.15G083000, Glyma.13G249800, Glyma.05G234900, Glyma.14G132300, Glyma.13G038000, Glyma.05G013600, Glyma.15G053200, Glyma.08G205200, Glyma.20G152800, Glyma.12G159300, Glyma.07G210400, Glyma.11G195100, Glyma.08G146500, Glyma.U027200, Glyma.06G299200, Glyma.07G104200, Glyma.05G039000, Glyma.19G110800,
Glyma.18G102400, Glyma.03G005100, Glyma.08G164600, Glyma.03G066200, Glyma.17G175500, Glyma.04G079800, Glyma.18G158500, Glyma.08G192600, Glyma.04G027900, Glyma.08G201800, Glyma.05G037800, Glyma.13G279500, Glyma.19G110200, Glyma.05G234400, Glyma.12G092200, Glyma.03G052500, Glyma.14G041600, Glyma.07G021800, Glyma.16G059600, Glyma.12G078000, Glyma.02G198800, Glyma.16G188100, Glyma.20G249100, Glyma.19G018700, Glyma.06G036300,
Glyma.14G123200, Glyma.06G223500, Glyma.07G268400, Glyma.05G214400, Glyma.10G063700, Glyma.05G026200, Glyma.12G131300, Glyma.16G215100, Glyma.13G088200, Glyma.08G093600, Glyma.08G262800, Glyma.19G147700, Glyma.20G123500, Glyma.09G202100, Glyma.07G241500, Glyma.09G021700, Glyma.08G113900, Glyma.03G132400, Glyma.20G159700, Glyma.08G288800, Glyma.10G132000, Glyma.11G227700, Glyma.06G092600, Glyma.05G221100, Glyma.13G063500,
Glyma.06G003500, Glyma.03G181400, Glyma.01G183900, Glyma.09G137500, Glyma.08G060800, Glyma.18G012600, Glyma.08G237000, Glyma.09G195100, Glyma.04G170900, Glyma.12G240600, Glyma.13G264400, Glyma.08G038700, Glyma.01G158200, Glyma.02G163000, Glyma.09G034500, Glyma.16G136600, Glyma.13G293600, Glyma.09G103000, Glyma.14G207900, Glyma.07G120800, Glyma.02G071600, Glyma.07G022700, Glyma.08G147900, Glyma.08G075300, Glyma.11G211200,
Glyma.09G077700, Glyma.06G316200, Glyma.17G173000, Glyma.20G010200, Glyma.18G254900, Glyma.19G157500, Glyma.11G011500, Glyma.20G189200, Glyma.18G241600, Glyma.07G222100, Glyma.17G171600, Glyma.10G051400, Glyma.04G227100, Glyma.12G104200, Glyma.14G197700, Glyma.05G201900, Glyma.05G129900, Glyma.08G173400, Glyma.12G190200, Glyma.18G068000, Glyma.07G109600, Glyma.03G140400, Glyma.09G156400, Glyma.06G129500, Glyma.06G119500,
Glyma.05G211200, Glyma.06G165700, Glyma.04G220200, Glyma.08G347300, Glyma.20G126000, Glyma.08G033500, Glyma.18G040600, Glyma.02G230900, Glyma.12G048200, Glyma.10G060300, Glyma.06G093700, Glyma.18G139900, Glyma.08G004300, Glyma.18G284200, Glyma.11G244400, Glyma.15G215000, Glyma.05G150900, Glyma.01G186800, Glyma.04G032100, Glyma.19G019900, Glyma.13G204400, Glyma.17G180700, Glyma.20G118900, Glyma.07G173700, Glyma.11G006200,
Glyma.15G161200, Glyma.03G104500, Glyma.10G079700, Glyma.15G266800, Glyma.08G119500, Glyma.03G015000, Glyma.16G075700, Glyma.02G088000, Glyma.14G034200, Glyma.08G315800, Glyma.10G262600, Glyma.11G217200, Glyma.11G190800, Glyma.13G211100, Glyma.13G033200, Glyma.10G256400, Glyma.12G223400, Glyma.01G180800, Glyma.19G115900, Glyma.14G059900, Glyma.19G182100, Glyma.01G148900, Glyma.06G026600, Glyma.19G184900, Glyma.03G095500,
Glyma.05G232800, Glyma.06G099300, Glyma.04G245600, Glyma.11G066800, Glyma.10G190300, Glyma.15G225700, Glyma.11G029800, Glyma.02G057300, Glyma.18G165000, Glyma.02G230700, Glyma.14G069100, Glyma.10G124600, Glyma.01G092400, Glyma.20G143900, Glyma.19G085200, Glyma.17G227700, Glyma.20G009500, Glyma.13G166700, Glyma.10G274600, Glyma.03G235100, Glyma.13G136500, Glyma.15G188400, Glyma.16G005200, Glyma.18G223700, Glyma.04G018400,
Glyma.15G036600, Glyma.17G254200, Glyma.08G072600, Glyma.20G190800, Glyma.19G049800, Glyma.14G079300, Glyma.03G071500, Glyma.12G194600, Glyma.19G007900, Glyma.02G040800, Glyma.14G150800, Glyma.03G111900, Glyma.15G134400, Glyma.01G232600, Glyma.12G109000, Glyma.10G055100, Glyma.11G179600, Glyma.02G271400, Glyma.03G124900, Glyma.08G142800, Glyma.16G124000, Glyma.09G286200, Glyma.08G298900, Glyma.10G297000, Glyma.03G115500,
Glyma.09G266500, Glyma.09G114000, Glyma.03G247400, Glyma.17G115900, Glyma.13G156700, Glyma.13G112700, Glyma.04G181000, Glyma.02G252600, Glyma.13G254900, Glyma.03G256400, Glyma.16G044300, Glyma.19G196000, Glyma.16G033700, Glyma.07G092600, Glyma.06G272300, Glyma.19G100900, Glyma.11G148400, Glyma.03G166500, Glyma.08G161800, Glyma.07G264800, Glyma.06G006200, Glyma.03G111000, Glyma.06G246500, Glyma.17G076000, Glyma.03G050700,
Glyma.07G166000, Glyma.19G199300, Glyma.16G058800, Glyma.12G051000, Glyma.13G027700, Glyma.01G233500, Glyma.09G199100, Glyma.07G116000, Glyma.08G361100, Glyma.16G024000, Glyma.04G225000, Glyma.14G111600, Glyma.05G125700, Glyma.04G206700, Glyma.17G237700, Glyma.02G266300, Glyma.17G024400, Glyma.03G060500, Glyma.08G125700, Glyma.08G119200, Glyma.18G074000, Glyma.17G113300, Glyma.15G161600, Glyma.06G072400, Glyma.U015200,
Glyma.09G198900, Glyma.01G191200, Glyma.14G069400, Glyma.13G236200, Glyma.13G160800, Glyma.09G202900, Glyma.03G118100, Glyma.16G134200, Glyma.10G065500, Glyma.05G036000, Glyma.20G202200, Glyma.10G064300, Glyma.19G044000, Glyma.02G171900, Glyma.20G166600, Glyma.09G266900, Glyma.09G078300, Glyma.17G053200, Glyma.04G001200, Glyma.03G262000, Glyma.08G273500, Glyma.18G189100, Glyma.05G036600, Glyma.10G028900, Glyma.10G184700,
Glyma.09G005500, Glyma.07G234300, Glyma.08G179300, Glyma.20G021800, Glyma.08G293500, Glyma.02G245600, Glyma.18G069600, Glyma.13G132700, Glyma.08G324700, Glyma.08G207800, Glyma.08G081100, Glyma.07G193300, Glyma.02G171800, Glyma.01G097800, Glyma.07G210200, Glyma.20G085400, Glyma.05G191400, Glyma.14G077900, Glyma.11G101700, Glyma.08G127100, Glyma.02G052200, Glyma.13G159000, Glyma.11G121300, Glyma.03G102300, Glyma.05G238400,
Glyma.07G184900, Glyma.09G115800, Glyma.13G292200, Glyma.06G102800, Glyma.12G109500, Glyma.08G160100, Glyma.19G212700, Glyma.09G062400, Glyma.09G002900, Glyma.09G178600, Glyma.10G275100, Glyma.08G284900, Glyma.07G102000, Glyma.06G325800, Glyma.09G271600, Glyma.15G005100, Glyma.06G134100, Glyma.18G264200, Glyma.13G173800, Glyma.09G235300, Glyma.17G006200, Glyma.12G122000, Glyma.17G098600, Glyma.16G019200, Glyma.16G199200,
Glyma.11G007700, Glyma.10G195100, Glyma.14G078500, Glyma.05G113900, Glyma.13G357600, Glyma.07G153400, Glyma.07G000100, Glyma.18G042700, Glyma.01G219900, Glyma.19G209100, Glyma.11G220300, Glyma.07G068100, Glyma.19G201000, Glyma.09G281300, Glyma.05G027000, Glyma.09G068400, Glyma.11G131800, Glyma.19G193900, Glyma.11G085000, Glyma.18G184500, Glyma.02G080100, Glyma.08G112300, Glyma.11G044100, Glyma.02G085100, Glyma.18G238400,
Glyma.19G130500, Glyma.19G163400, Glyma.11G045400, Glyma.10G275300, Glyma.18G204600, Glyma.17G214200, Glyma.12G076500, Glyma.13G328700, Glyma.01G156700, Glyma.01G020400, Glyma.16G022600, Glyma.10G241100, Glyma.10G043600, Glyma.02G053200, Glyma.19G222700, Glyma.04G194900, Glyma.08G211700, Glyma.17G172900, Glyma.17G213500, Glyma.13G179900, Glyma.10G296700, Glyma.12G070200, Glyma.06G301200, Glyma.05G011600, Glyma.13G312800,
Glyma.03G159200, Glyma.10G160200, Glyma.05G130100, Glyma.03G001000, Glyma.08G299400, Glyma.14G037200, Glyma.12G054700, Glyma.11G253200, Glyma.13G037400, Glyma.08G102700, Glyma.13G256200, Glyma.12G078900, Glyma.10G148300, Glyma.02G063700, Glyma.04G007100, Glyma.03G224800, Glyma.15G163600, Glyma.18G012000, Glyma.04G115400, Glyma.10G012800, Glyma.12G118700, Glyma.20G189700, Glyma.18G274000, Glyma.17G108700, Glyma.13G045800,
Glyma.U039600, Glyma.17G002300, Glyma.01G059600, Glyma.01G196000, Glyma.14G047000, Glyma.10G040900, Glyma.19G171400, Glyma.17G125700, Glyma.01G202400, Glyma.16G153200, Glyma.17G179800, Glyma.14G131700, Glyma.19G041700, Glyma.16G041600, Glyma.19G237800, Glyma.17G145700, Glyma.13G122300, Glyma.16G162200, Glyma.17G254600, Glyma.05G083200, Glyma.13G139300, Glyma.07G188700, Glyma.20G071500, Glyma.19G110900, Glyma.09G016100,
Glyma.03G141300, Glyma.09G169800, Glyma.12G052500, Glyma.13G296400, Glyma.16G106000, Glyma.14G077500, Glyma.19G224600, Glyma.06G258800, Glyma.05G115100, Glyma.13G212900, Glyma.05G145800, Glyma.17G021200, Glyma.19G051700, Glyma.12G151400, Glyma.02G235800, Glyma.02G117700, Glyma.19G095200, Glyma.03G213200, Glyma.13G176900, Glyma.16G208600, Glyma.09G042000, Glyma.10G153700, Glyma.12G116500, Glyma.08G302900, Glyma.08G107500,
Glyma.11G060900, Glyma.16G151200, Glyma.15G027700, Glyma.08G065100, Glyma.07G026900, Glyma.05G238900, Glyma.04G204500, Glyma.03G261600, Glyma.10G057300, Glyma.19G118300, Glyma.04G177100, Glyma.10G029300, Glyma.18G280700, Glyma.20G035100, Glyma.18G202300, Glyma.08G253600, Glyma.04G119700, Glyma.07G109200, Glyma.18G122900, Glyma.09G268400, Glyma.06G022900, Glyma.02G033900, Glyma.07G084800, Glyma.06G033800, Glyma.02G211500
